One subsystem of EMBL GEMs Winogradskyella psychrotolerans RS 3, a genome-scale metabolic model of Winogradskyella psychrotolerans RS 3: 5 reactions and 6 genes.
The model file names no subsystems; reactions are grouped by the subsystem or pathway that their identifiers have in BiGG, VMH, KEGG or MetaCyc, so a group may be only a fragment of its pathway.

- L-Malate + Nicotinamide adenine dinucleotide phosphate → CO2 + Nicotinamide adenine dinucleotide phosphate - reduced + Pyruvate in the cytosol. Malic enzyme (NADP) (EC 1.1.1.40), encoded by WP_020894665.1.
- H2O + Diphosphate → H+ + 2 Phosphate in the cytosol. Inorganic diphosphatase (EC 3.6.1.1), encoded by WP_020895505.1 or WP_020895786.1.
- H2O + Inorganic triphosphate → H+ + Phosphate + Diphosphate in the cytosol. Inorganic triphosphatase (EC 3.6.1.25), encoded by WP_020895786.1.
- CO2 + H2O + Phosphoenolpyruvate → H+ + Oxaloacetate + Phosphate in the cytosol. Phosphoenolpyruvate carboxylase (EC 4.1.1.31), encoded by WP_040756152.1.
- ATP + Oxaloacetate → ADP + CO2 + Phosphoenolpyruvate in the cytosol. Phosphoenolpyruvate carboxykinase (EC 4.1.1.49), encoded by WP_020894353.1 or WP_040756730.1.

Subsystem: Anaplerotic Reactions